Organism: Dactylococcopsis salina PCC 8305. Proteins placed by automatic annotation (unreviewed entries).

Sub-pathway: L-homocysteine from S-adenosyl-L-homocysteine
Step 1 of 1: adenosylhomocysteinase (EC 3.13.2.1). Genes: ahcY (Dacsa_1463, K9YTC3)
  S-adenosyl-L-homocysteine + H2O = L-homocysteine + adenosine [RHEA:21708]

Pathway: L-homocysteine biosynthesis (amino-acid biosynthesis) in Dactylococcopsis salina PCC 8305.
